A KEGG organism pathway
Organism: Dipodomys merriami (Merriam's kangaroo rat) (Eukaryotes > Animals > Mammals > Rodents)
Genes are placed on KEGG's reference pathway by orthology. The organism may not use every step.
Only part of this genome's gene assignments is listed here.

Interactions and regulation (reference wiring, genes placed by orthology):
* Csnk1e phosphorylates Per2.
* Per2 activates the complex of Csnk1e + Per2.
* The complex of Csnk1e + Per2 changes state to the complex of Csnk1e + Per2.
* The complex of Csnk1e + Per2 changes state to the complex of Csnk1e + Per2.
* The complex of Csnk1e + Per2 inhibits the complex of Bmal1/138834097 [ARNTL] + Clock.
* The complex of Bmal1/138834097 [ARNTL] + Clock induces expression of Per2 and Hlf.
* Hlf induces expression of Clock and Bmal1/138834097 [ARNTL].
* The complex of Lsm12 + 138815020 [ATXN2]/138826385 [ATXN2] indirectly activates Per2.

Genes:
* Clock (138820799): circadian locomoter output cycles kaput protein [K02223; EC 2.3.1.48]
* Bmal1 (138825049): aryl hydrocarbon receptor nuclear translocator-like protein 1 [K02296]
* 138834097: aryl hydrocarbon receptor nuclear translocator-like protein 1 [K02296]
* Per2 (138814575): (RefSeq) period circadian protein homolog 2 isoform X1 [K02633]
* Gsk3b (138832329): glycogen synthase kinase 3 beta [K03083; EC 2.7.11.26]
* Csnk1e (138811742): casein kinase 1, epsilon [K08960; EC 2.7.11.1]
* Hlf (138807466): hepatic leukemia factor [K09057]
* 138815020: ataxin-2-like protein isoform X1 [K23625]
* 138826385: ataxin-2 isoform X1 [K23625]
* Lsm12 (138830911): protein LSM12 [K23643]

This pathway is Circadian rhythm - fly - Dipodomys merriami (Merriam's kangaroo rat).
KEGG pathway dmer04711
Class: Organismal Systems > Environmental adaptation

Circadian rhythm is an internal biological clock, which enables to sustain an approximately 24-hour rhythm in the absence of environmental cues. In the fruit fly Drosophila melanogaster, seven genes that contribute to the central clock function are known: period (per), timeless (tim), Clock (Clk), cycle (cyc), vrille (vri), double-time (dbt), and shaggy (sgg). The core of the circadian clock consists of molecular feedback loops where per and tim gene products (PER and TIM proteins) eventually turn off their own transcription. The CLK/CYC heterodimer activates transcription of per and tim genes, while the PER and TIM repressor proteins accumulate in the cytoplasm. After nuclear entry of PER and TIM, transcription is inhibited by direct binding of the PER/TIM heterodimer to the CLK/CYC heterodimer. This shutoff lasts until the PER and TIM proteins are degraded allowing a new round of transcription to occur.
